# Photosynthesis > photophosphorylation > chlororespiration > NADH dehydrogenase-like (NDH) complex > assembly and maintenance > Cpn60 chaperonin heterodimer > subunit alpha

Organism: Spirodela polyrhiza
Source: MapMan bin assignment (PLAZA 5.0)

Genes assigned to this bin (4):
Spipo5G0039700, Spipo16G0039200, Spipo1G0025400, Spipo17G0043100

Identifier: 1.1.8.1.6.2.1
Parent bin: Photosynthesis > photophosphorylation > chlororespiration > NADH dehydrogenase-like (NDH) complex > assembly and maintenance > Cpn60 chaperonin heterodimer
